# RNA processing > organelle machinery > pre-mRNA splicing > plastidial RNA splicing > group-II intron splicing > splicing factor (THA8)

Organism: Ananas comosus
Source: MapMan bin assignment (PLAZA 5.0)

Genes assigned to this bin (2):
- Aco013617
- Aco007236

Identifier: 16.11.4.1.1.7
Parent bin: RNA processing > organelle machinery > pre-mRNA splicing > plastidial RNA splicing > group-II intron splicing
